A KEGG organism pathway
Organism: Mycolicibacterium goodii (Prokaryotes > Bacteria > Actinomycetota > Mycolicibacterium)
Projected from a reference pathway through KEGG orthologs, so not all of it need apply to this organism.

Reactions:
- UDP-glucose <=> UDP-glucuronate. UDP-glucose + H2O + 2 NAD+ <=> UDP-glucuronate + 2 NADH + 2 H+ (R00286, EC 1.1.1.22). Catalysed by UDPglucose 6-dehydrogenase: AFA91_02020, AFA91_10880, AFA91_30050.
- Xylitol <=> D-Xylulose. Xylitol + NAD+ <=> D-Xylulose + NADH + H+ (R01896, EC 1.1.1.14). Catalysed by L-iditol 2-dehydrogenase: AFA91_01870, AFA91_21860, AFA91_24330, AFA91_26885.
- D-Xylulose <=> D-Xylulose 5-phosphate. ATP + D-Xylulose <=> ADP + D-Xylulose 5-phosphate (R01639, EC 2.7.1.17). Catalysed by xylulokinase: AFA91_21850, AFA91_23570, AFA91_23590, AFA91_24250, AFA91_26895.
- D-Glucose 1-phosphate => UDP-glucose. UTP + D-Glucose 1-phosphate <=> Diphosphate + UDP-glucose (R00289, EC 2.7.7.9). Catalysed by UTP--glucose-1-phosphate uridylyltransferase: AFA91_13365.
- D-Fructuronate <=> D-Mannonate. D-Mannonate + NAD+ <=> D-Fructuronate + NADH + H+ (R02454, EC 1.1.1.57). Catalysed by fructuronate reductase: AFA91_25330.
- D-Mannonate <=> 2-Dehydro-3-deoxy-D-gluconate. D-Mannonate <=> 2-Dehydro-3-deoxy-D-gluconate + H2O (R05606, EC 4.2.1.8). Catalysed by mannonate dehydratase: AFA91_25320.
- L-Xylulose <=> L-Xylulose 1-phosphate. ATP + L-Xylulose <=> ADP + L-Xylulose 1-phosphate (R01902, EC 2.7.1.5). Catalysed by rhamnulokinase: AFA91_02660.
- L-Xylulose <=> L-Lyxose (R01906, EC 5.3.1.-). Catalysed by L-rhamnose isomerase / sugar isomerase: AFA91_02670.
- 2,5-Dioxopentanoate => 2-Oxoglutarate. 2,5-Dioxopentanoate + NADP+ + H2O <=> 2-Oxoglutarate + NADPH + H+ (R00264, EC 1.2.1.26). Catalysed by 2,5-dioxopentanoate dehydrogenase: AFA91_10050.
- 2,5-Dioxopentanoate => 2-Oxoglutarate. 2,5-Dioxopentanoate + NAD+ + H2O <=> 2-Oxoglutarate + NADH + H+ (R11768, EC 1.2.1.-). Catalysed by alpha-ketoglutaric semialdehyde dehydrogenase: AFA91_05500, AFA91_31595, AFA91_33045.
- D-Xylose <=> D-Xylulose (R01432, EC 5.3.1.5). Catalysed by xylose isomerase: AFA91_10645.
- D-Ribulose 5-phosphate <=> D-Xylulose 5-phosphate (R01529, EC 5.1.3.1). Catalysed by ribulose-phosphate 3-epimerase: AFA91_21855, AFA91_24455.
- D-Ribulose <=> D-Ribulose 5-phosphate. ATP + D-Ribulose <=> ADP + D-Ribulose 5-phosphate (R01526, EC 2.7.1.16). Catalysed by L-ribulokinase: AFA91_30355.
- D-Ribulose 1-phosphate <=> Glycerone phosphate + Glycolaldehyde (R12696, EC 4.1.2.17). Catalysed by L-fuculose-phosphate aldolase: AFA91_01875, AFA91_19875.
- L-Arabinose <=> L-Ribulose (R01761, EC 5.3.1.4). Catalysed by L-arabinose isomerase: AFA91_30345.
- L-Ribulose <=> L-Ribulose 5-phosphate. ATP + L-Ribulose <=> ADP + L-Ribulose 5-phosphate (R02439, EC 2.7.1.16). Catalysed by L-ribulokinase: AFA91_30355.
- L-Ribulose 5-phosphate <=> D-Xylulose 5-phosphate (R05850, EC 5.1.3.4). Catalysed by L-ribulose-5-phosphate 4-epimerase: AFA91_30350.

Name of this pathway: Pentose and glucuronate interconversions - Mycolicibacterium goodii
KEGG pathway mgo00040
Class: Metabolism > Carbohydrate metabolism
